Organism: Flavobacterium rakeshii. Proteins placed by automatic annotation (unreviewed entries).

Sub-pathway: L-histidine from 5-phospho-alpha-D-ribose 1-diphosphate
Step 1 of 9: ATP phosphoribosyltransferase (EC 2.4.2.17). Genes: hisG (GN157_03785, A0A6N8HAC0)
  1-(5-phospho-beta-D-ribosyl)-ATP + diphosphate = 5-phospho-alpha-D-ribose 1-diphosphate + ATP [RHEA:18473]
Step 3 of 9: phosphoribosyl-AMP cyclohydrolase (EC 3.5.4.19); phosphoribosyl-ATP diphosphatase (EC 3.6.1.31). Genes: hisI (GN157_03750, A0A6N8HA33)
  1-(5-phospho-beta-D-ribosyl)-5'-AMP + H2O = 1-(5-phospho-beta-D-ribosyl)-5-[(5-phospho-beta-D-ribosylamino)methylideneamino]imidazole-4-carboxamide [RHEA:20049]
  1-(5-phospho-beta-D-ribosyl)-ATP + H2O = 1-(5-phospho-beta-D-ribosyl)-5'-AMP + diphosphate + H(+) [RHEA:22828]
Step 4 of 9: 1-(5-phosphoribosyl)-5-[(5-phosphoribosylamino)methylideneamino]imidazole-4-carboxamide isomerase (EC 5.3.1.16). Genes: hisA (GN157_03760, A0A6N8HB70)
  1-(5-phospho-beta-D-ribosyl)-5-[(5-phospho-beta-D-ribosylamino)methylideneamino]imidazole-4-carboxamide = 5-[(5-phospho-1-deoxy-D-ribulos-1-ylimino)methylamino]-1-(5-phospho-beta-D-ribosyl)imidazole-4-carboxamide [RHEA:15469]
Step 5 of 9: imidazole glycerol-phosphate synthase (EC 4.3.2.10). Genes: hisF (GN157_03755, A0A6N8H892)
  5-[(5-phospho-1-deoxy-D-ribulos-1-ylimino)methylamino]-1-(5-phospho-beta-D-ribosyl)imidazole-4-carboxamide + L-glutamine = D-erythro-1-(imidazol-4-yl)glycerol 3-phosphate + 5-amino-1-(5-phospho-beta-D-ribosyl)imidazole-4-carboxamide + L-glutamate + H(+) [RHEA:24793]
Step 5 of 9: imidazole glycerol-phosphate synthase (EC 4.3.2.10); glutaminase (EC 3.5.1.2). Genes: hisH (GN157_03765, A0A6N8HC80)
  5-[(5-phospho-1-deoxy-D-ribulos-1-ylimino)methylamino]-1-(5-phospho-beta-D-ribosyl)imidazole-4-carboxamide + L-glutamine = D-erythro-1-(imidazol-4-yl)glycerol 3-phosphate + 5-amino-1-(5-phospho-beta-D-ribosyl)imidazole-4-carboxamide + L-glutamate + H(+) [RHEA:24793]
  L-glutamine + H2O = L-glutamate + NH4(+) [RHEA:15889]
Step 6 of 9: imidazoleglycerol-phosphate dehydratase (EC 4.2.1.19); histidinol-phosphatase (EC 3.1.3.15). Genes: hisB (GN157_03770, A0A6N8HDY9)
  D-erythro-1-(imidazol-4-yl)glycerol 3-phosphate = 3-(imidazol-4-yl)-2-oxopropyl phosphate + H2O [RHEA:11040]
  L-histidinol phosphate + H2O = L-histidinol + phosphate [RHEA:14465]
Step 7 of 9: histidinol-phosphate transaminase (EC 2.6.1.9). Genes: hisC (GN157_03775, A0A6N8HDR3)
  L-histidinol phosphate + 2-oxoglutarate = 3-(imidazol-4-yl)-2-oxopropyl phosphate + L-glutamate [RHEA:23744]
Step 9 of 9: histidinol dehydrogenase (EC 1.1.1.23). Genes: hisD (GN157_03780, A0A6N8H885)
  L-histidinol + 2 NAD(+) + H2O = L-histidine + 2 NADH + 3 H(+) [RHEA:20641]

Pathway: L-histidine biosynthesis (amino-acid biosynthesis) in Flavobacterium rakeshii.
